MapMan bin: Solute transport > carrier-mediated transport > APC superfamily > AAAP family > amino acid transporter (AAP)
Species: Dioscorea dumetorum
Database: MapMan bin assignment (PLAZA 5.0)
Identifier: 24.2.3.4.1
Parent bin: Solute transport > carrier-mediated transport > APC superfamily > AAAP family

Genes assigned to this bin (10):
- DDU407G0162
- DDU739G0087
- DDU556G0060
- DDU445G0016
- DDU739G0468
- DDU501G0007
- DDU455G0005
- DDU273G0299
- DDU521G0450
- DDU879G0243
